Organism: Sorghum bicolor. Proteins placed by automatic annotation (unreviewed entries).

Sub-pathway: (S)-3-hydroxy-3-methylglutaryl-CoA from 3-isovaleryl-CoA
Step 2 of 3: methylcrotonoyl-CoA carboxylase (EC 6.4.1.4). Genes: SORBI_3007G130600 (C5YL06)
  3-methylbut-2-enoyl-CoA + hydrogencarbonate + ATP = 3-methyl-(2E)-glutaconyl-CoA + ADP + phosphate + H(+) [RHEA:13589]

Pathway: L-leucine degradation (amino-acid degradation) in Sorghum bicolor.
